DNA replication in Exidia glandulosa HHB12029

Class: Genetic information processing. Proteins placed by automatic annotation (unreviewed entries).

Member: ribonucleoside-diphosphate reductase (EC 1.17.4.1). Genes: EXIGLDRAFT_740474 (A0A165HDQ1), EXIGLDRAFT_740088 (A0A165IL24), EXIGLDRAFT_733890 (A0A165KAR0)
  a 2'-deoxyribonucleoside 5'-diphosphate + [thioredoxin]-disulfide + H2O = a ribonucleoside 5'-diphosphate + [thioredoxin]-dithiol [RHEA:23252]
